Reactions with no subsystem in Paracoccus homiensis DSM 17862
Subsystem of EMBL GEMs Paracoccus homiensis DSM 17862, a genome-scale metabolic model of Paracoccus homiensis DSM 17862. It holds 15 reactions and 10 genes.

reaction | equation | compartment | EC | gene rule | PMID
ALCD3: Alcohol dehydrogenase (propanol) | NAD+ + 1-Propanol <-> H+ + NADH + Propanal | cytosol | 1.1.1.202 | WP_090732742.1 | -
ASR2: Arsenate reductase (thioredoxin) | Arsenate + Reduced thioredoxin -> Arsenite + H2O + Oxidized thioredoxin | cytosol | 1.20.4.4 | WP_090736302.1 | -
ECOAH5_2: 3 hydroxyacyl CoA dehydratase  3 hydroxydodecanoyl CoA | (S)-3-Hydroxydodecanoyl-CoA <-> H2O + Trans Dodec 2 enoyl CoA | cytosol | - | WP_090732581.1 | -
GRXR: Glutaredoxin reductase | Glutaredoxin (oxidized) + 2 Reduced glutathione -> Glutaredoxin (reduced) + Oxidized glutathione | cytosol | 1.8.4.2 | WP_090734217.1 | -
SCYSSL_1: SCYSSL | 2 Reduced glutathione + S-Sulfo-L-cysteine <-> L-Cysteine + Oxidized glutathione + H+ + Sulfite | cytosol | - | - | -
Growth: Biomass reaction | 0.000215957 10-Formyltetrahydrofolate + 0.497466 L-Alanine + 0.000215957 S-Adenosyl-L-methionine + 0.286451 L-Arginine + 0.233442 L-Asparagine + 0.233442 L-Aspartate + 52.4155 ATP + 0.00504062 Calcium + 0.00504062 Chloride + 0.000557809 CoA + 9.68419e-05 Co2+ + 0.129292 CTP + 0.000686609 Cu2+ + 0.0886878 L-Cysteine + 0.0253397 DATP + 0.0261638 DCTP + 0.0261638 DGTP + 0.0253397 DTTP + 0.000215957 FAD + 0.00650293 Fe2+ + 0.00756142 Fe3+ + 0.254849 L-Glutamine + 0.254849 L-Glutamate + 0.59329 Glycine + 0.208303 GTP + 47.0666 H2O + 0.0917461 L-Histidine + 0.281354 L-Isoleucine + 0.189029 Potassium + 0.436303 L-Leucine + 0.332324 L-Lysine + 0.148832 L-Methionine + 0.00840103 Magnesium + 0.000215957 5,10-Methylenetetrahydrofolate + 0.000669178 Mn2+ + 9.68419e-05 Menaquinol 8 + 0.00177318 NAD+ + 0.000432883 NADP+ + 0.179414 L-Phenylalanine + 0.214074 L-Proline + 0.000215957 Pyridoxal 5'-phosphate + 0.000215957 Riboflavin + 0.208977 L-Serine + 0.004201 Sulfate + 0.000215957 5,6,7,8-Tetrahydrofolate + 0.000215957 Thiamine diphosphate + 0.245675 L-Threonine + 0.0550478 L-Tryptophan + 0.133541 L-Tyrosine + 0.0968419 Undecaprenyl-diphospho-N-acetylmuramoyl-(N-acetylglucosamine)-L-ala-D-glu-meso-2,6-diaminopimeloyl-D-ala-D-ala + 0.139553 UTP + 0.409798 L-Valine + 0.000330231 Zinc -> 52.2462 ADP + 52.2462 H+ + 52.242 Phosphate + 0.749462 Diphosphate | cytosol | - | - | -
HACD1_2: 3 hydroxyacyl CoA dehydrogenase  acetoacetyl CoA | Acetoacetyl-CoA + H+ + NADH <-> NAD+ + S 3 Hydroxybutyryl CoA | cytosol | - | WP_090737282.1 | -
ECOAH1_2: 3 hydroxyacyl CoA dehydratase  3 hydroxybutanoyl CoA | S 3 Hydroxybutyryl CoA <-> Crotonoyl-CoA + H2O | cytosol | - | WP_090732581.1 | -
HOPNTAL3 | 4-Hydroxy-2-oxopentanoate -> Acetaldehyde + Pyruvate | cytosol | 4.1.3.39 | - | -
ICH: IMP cyclohydrolase | 5-Formamido-1-(5-phospho-D-ribosyl)imidazole-4-carboxamide -> H2O + IMP | cytosol | 3.5.4.10 | WP_090732767.1 | -
KAT2: 3-ketoacyl-CoA thiolase | 3-Oxohexanoyl-CoA + CoA -> Acetyl-CoA + Butanoyl-CoA | cytosol | 2.3.1.9 | WP_090732208.1 | -
HMGCOASi: Hydroxymethylglutaryl CoA synthase (ir) | Acetoacetyl-CoA + Acetyl-CoA + H2O -> CoA + H+ + Hydroxymethylglutaryl CoA | cytosol | 2.3.3.10 | - | -
PGK_1: Phosphoglycerate kinase | 3-Phospho-D-glyceroyl phosphate + ADP <-> 3-Phospho-D-glycerate + ATP | cytosol | - | WP_090734572.1 | -
PGM_1: Phosphoglycerate mutase | 3-Phospho-D-glycerate <-> D-Glycerate 2-phosphate | cytosol | 5.4.2.12 | WP_090731786.1 | -
XYLI2i: Xylose isomerase | D-Fructose -> D-Glucose | cytosol | 5.3.1.5 | WP_090738008.1 | -

Genes: WP_090732742.1, WP_090736302.1, WP_090732581.1, WP_090734217.1, WP_090737282.1, WP_090732767.1, WP_090732208.1, WP_090734572.1, WP_090731786.1, WP_090738008.1